MapMan bin: Cell cycle organisation > DNA replication > initiation
Species: Oryza sativa Kitaake
Database: MapMan bin assignment (PLAZA 5.0)
Identifier: 13.2.2
Parent bin: Cell cycle organisation > DNA replication
Child terms with annotated genes: Cell cycle organisation > DNA replication > initiation > auxiliary factor (CDC45) (2); Cell cycle organisation > DNA replication > initiation > MCM8-9 auxiliary complex (2); Cell cycle organisation > DNA replication > initiation > CDC45-recruitment factor (MCM10) (1); Cell cycle organisation > DNA replication > initiation > replicated DNA checkpoint protein (TopBP1) (2); Cell cycle organisation > DNA replication > initiation > GINS DNA replication fork maintenance complex (4)

Cell cycle organisation > DNA replication > initiation > auxiliary factor (CDC45) (2):
OsKitaake12g018300, OsKitaake11g015200

Cell cycle organisation > DNA replication > initiation > MCM8-9 auxiliary complex (2):
OsKitaake05g190200 OsKitaake06g081600

Cell cycle organisation > DNA replication > initiation > CDC45-recruitment factor (MCM10) (1):
OsKitaake09g180700

Cell cycle organisation > DNA replication > initiation > replicated DNA checkpoint protein (TopBP1) (2):
OsKitaake03g149300, OsKitaake07g281700

Cell cycle organisation > DNA replication > initiation > GINS DNA replication fork maintenance complex (4):
OsKitaake01g103300, OsKitaake05g031700, OsKitaake05g183400, OsKitaake08g097600
